Carbohydrate-active enzymes of one genome, by CAZy family (locus or protein name [GenBank protein]).
Glycoside Hydrolases (GH) in 130 proteins; GlycosylTransferases (GT) in 62 proteins; Polysaccharide Lyases (PL) in 2 proteins; Carbohydrate Esterases (CE) in 13 proteins; Auxiliary Activitys (AA) in 4 proteins; Carbohydrate-Binding Modules (CBM) in 66 proteins

GH1
  ACSLIH_08450 [XYR66254.1]
  ACSLIH_09725 [XYR66491.1]
  ACSLIH_24600 [XYR64030.1]
  ACSLIH_09750 [XYR66495.1]
  ACSLIH_30515 [XYR68626.1]
GH2
  ACSLIH_31620 [XYR68827.1]
  ACSLIH_32680 [XYR67812.1]
GH3
  ACSLIH_07450 [XYR66072.1]
  ACSLIH_30510 [XYR68625.1]
  ACSLIH_09530 [XYR66455.1]
  ACSLIH_02335 [XYR65131.1]
  ACSLIH_17305 [XYR62667.1]
GH4
  ACSLIH_09125 [XYR66379.1]
  ACSLIH_24720 [XYR64050.1]
GH5
  ACSLIH_29865 [XYR68504.1]
  ACSLIH_30905 [XYR68695.1]
GH5+CBM2
  ACSLIH_12230 [XYR66944.1]
GH6
  ACSLIH_09915 [XYR66524.1]
  ACSLIH_29695 (fragment) [XYR68473.1]
GH10+CBM2
  ACSLIH_27445 [XYR64554.1]
GH11+CBM2
  ACSLIH_22695 [XYR63675.1]
GH12+CBM2
  ACSLIH_31165 [XYR68745.1]
GH13
  ACSLIH_23235 (TreY) [XYR63778.1]
  ACSLIH_20200 (TreS) [XYR63201.1]
  ACSLIH_20205 [XYR63202.1]
  ACSLIH_01065 (TreS) [XYR64892.1]
  ACSLIH_01060 [XYR64891.1]
  ACSLIH_07160 [XYR66016.1]
  ACSLIH_24770 [XYR64060.1]
  ACSLIH_14735 [XYR62198.1]
GH13+CBM20
  ACSLIH_31450 [XYR68796.1]
GH13+CBM20+CBM20
  ACSLIH_28220 [XYR64701.1]
GH13+CBM41+CBM41+CBM48+GH13
  ACSLIH_07140 (PulA) [XYR66012.1]
GH15
  ACSLIH_05420 [XYR65696.1]
  ACSLIH_26530 [XYR64380.1]
  ACSLIH_27185 [XYR64503.1]
  ACSLIH_05120 [XYR67377.1]
GH16+CBM13
  ACSLIH_26675 [XYR64408.1]
GH18
  ACSLIH_33685 [XYR67998.1]
  ACSLIH_08350 [XYR66234.1]
GH18+CBM5
  ACSLIH_27395 [XYR64544.1]
  ACSLIH_25175 [XYR64133.1]
GH20
  ACSLIH_30280 [XYR68580.1]
  ACSLIH_17815 [XYR62761.1]
  ACSLIH_10385 [XYR66613.1]
  ACSLIH_09640 [XYR66475.1]
GH23
  ACSLIH_13005 [XYR67082.1]
  ACSLIH_13080 [XYR67467.1]
GH25
  ACSLIH_20335 [XYR63226.1]
  ACSLIH_19505 [XYR63071.1]
GH29
  ACSLIH_28620 (fragment) [XYR68280.1]
GH30+CBM13
  ACSLIH_20710 [XYR63298.1]
GH31
  ACSLIH_03270 [XYR65303.1]
  ACSLIH_08515 [XYR66265.1]
GH31+CBM51
  ACSLIH_00395 [XYR64769.1]
GH33
  ACSLIH_25745 [XYR64230.1]
GH35
  ACSLIH_32255 [XYR68869.1]
  ACSLIH_28555 [XYR68270.1]
  ACSLIH_08075 [XYR66184.1]
GH38
  ACSLIH_30895 [XYR68693.1]
GH39
  ACSLIH_04870 [XYR65595.1]
GH43
  ACSLIH_32690 [XYR67814.1]
  ACSLIH_28960 [XYR68339.1]
GH46
  ACSLIH_27190 [XYR64504.1]
GH51+CBM2
  ACSLIH_31625 [XYR68828.1]
GH54+CBM13+CBM13
  ACSLIH_32685 [XYR67813.1]
GH55
  ACSLIH_24575 [XYR64025.1]
GH64+CBM6
  ACSLIH_33565 [XYR67975.1]
GH65
  ACSLIH_27150 [XYR64496.1]
  ACSLIH_01800 [XYR65029.1]
GH75
  ACSLIH_01590 [XYR67344.1]
GH76
  ACSLIH_32200 [XYR67722.1]
GH77
  ACSLIH_09070 (MalQ) [XYR66368.1]
GH85
  ACSLIH_30900 [XYR68694.1]
GH87+CBM32
  ACSLIH_24775 [XYR64061.1]
GH92
  ACSLIH_25815 [XYR64243.1]
  ACSLIH_22860 [XYR63708.1]
  ACSLIH_27750 [XYR64612.1]
GH92+CBM13+CBM13
  ACSLIH_33575 [XYR67977.1]
GH92+CBM6+CBM6+CBM6
  ACSLIH_29725 [XYR68479.1]
GH114
  ACSLIH_06935 [XYR65975.1]
  ACSLIH_00450 (fragment) [XYR64780.1]
GH115
  ACSLIH_16990 [XYR67507.1]
GH135
  ACSLIH_00445 [XYR64779.1]
GH136
  ACSLIH_33925 [XYR68042.1]
GH154
  ACSLIH_33930 [XYR68043.1]
GH171
  ACSLIH_04705 [XYR65565.1]
GH178
  ACSLIH_07630 [XYR66103.1]
GH183
  ACSLIH_29460 [XYR68430.1]
GH184
  ACSLIH_18835 [XYR62946.1]
  ACSLIH_29455 [XYR68836.1]
GHnc
  ACSLIH_16645 [XYR62547.1]
  ACSLIH_34525 [XYR68148.1]
  ACSLIH_34545 [XYR68152.1]
  ACSLIH_17655 (fragment) [XYR67517.1]
  ACSLIH_19055 [XYR62986.1]
  ACSLIH_07675 [XYR66111.1]
  ACSLIH_09320 [XYR66415.1]
  ACSLIH_27280 (fragment) [XYR64522.1]
  ACSLIH_06035 [XYR65810.1]
GHnc+CBM50
  ACSLIH_11140 [XYR66747.1]
  ACSLIH_11135 [XYR66746.1]
  ACSLIH_25785 [XYR64238.1]
  ACSLIH_05025 [XYR65623.1]
GT1
  ACSLIH_33445 [XYR67954.1]
  ACSLIH_27030 [XYR67611.1]
GT2
  ACSLIH_17870 [XYR62771.1]
  ACSLIH_13215 [XYR67469.1]
  ACSLIH_23605 [XYR63847.1]
  ACSLIH_34880 (fragment) [XYR68892.1]
  ACSLIH_10565 [XYR66646.1]
  ACSLIH_04155 [XYR65462.1]
  ACSLIH_09905 [XYR66522.1]
  ACSLIH_13715 [XYR67198.1]
  ACSLIH_15350 [XYR62308.1]
  ACSLIH_10845 [XYR66693.1]
  ACSLIH_10555 [XYR66644.1]
  ACSLIH_29770 [XYR68485.1]
  ACSLIH_23560 [XYR63838.1]
  ACSLIH_23600 [XYR63846.1]
  ACSLIH_03410 [XYR65329.1]
  ACSLIH_24220 [XYR63958.1]
  ACSLIH_04850 [XYR65592.1]
  ACSLIH_01915 [XYR65052.1]
  ACSLIH_10560 [XYR66645.1]
  ACSLIH_10590 [XYR67431.1]
GT4
  ACSLIH_03840 [XYR65409.1]
  ACSLIH_07640 [XYR66105.1]
  ACSLIH_09285 [XYR66410.1]
  ACSLIH_25800 (GlgA) [XYR67602.1]
  ACSLIH_24630 [XYR64035.1]
  ACSLIH_09310 [XYR66414.1]
  ACSLIH_23580 [XYR63842.1]
  ACSLIH_24225 [XYR63959.1]
  ACSLIH_00420 (PelF) [XYR64774.1]
  ACSLIH_05130 [XYR65642.1]
  ACSLIH_06730 [XYR65937.1]
  ACSLIH_19040 [XYR62983.1]
  ACSLIH_13515 [XYR67162.1]
  ACSLIH_12790 (MshA) [XYR67042.1]
  ACSLIH_08795 [XYR66317.1]
GT9
  ACSLIH_23570 [XYR63840.1]
GT20
  ACSLIH_12515 [XYR66996.1]
GT28
  ACSLIH_06470 (MurG) [XYR65890.1]
  ACSLIH_25525 [XYR64193.1]
GT35
  ACSLIH_20210 [XYR63203.1]
GT39
  ACSLIH_11465 [XYR66806.1]
GT51
  ACSLIH_07835 [XYR66139.1]
  ACSLIH_14120 [XYR67271.1]
  ACSLIH_18495 [XYR62884.1]
  ACSLIH_15480 [XYR62331.1]
  ACSLIH_10130 [XYR67427.1]
GT81
  ACSLIH_12505 [XYR66994.1]
GT87
  ACSLIH_27090 [XYR64485.1]
  ACSLIH_12390 [XYR66975.1]
  ACSLIH_07725 [XYR66120.1]
GT119
  ACSLIH_08845 (RodA) [XYR66327.1]
  ACSLIH_19575 [XYR67545.1]
  ACSLIH_06475 (FtsW) [XYR65891.1]
  ACSLIH_14405 [XYR67323.1]
GTnc
  ACSLIH_25060 [XYR64114.1]
  ACSLIH_23575 [XYR63841.1]
  ACSLIH_10785 [XYR66683.1]
  ACSLIH_13550 [XYR67169.1]
PL8
  ACSLIH_33915 [XYR68040.1]
CE1
  ACSLIH_32520 [XYR67782.1]
CE3+CBM35
  ACSLIH_28965 [XYR68340.1]
CE4
  ACSLIH_25900 [XYR64260.1]
  ACSLIH_27685 [XYR64601.1]
  ACSLIH_25540 [XYR64196.1]
  ACSLIH_23545 [XYR67569.1]
CE4+CBM2
  ACSLIH_22700 [XYR63676.1]
CE4+GT2
  ACSLIH_10460 [XYR67428.1]
  ACSLIH_33695 [XYR68000.1]
CE9
  ACSLIH_12540 (NagA) [XYR66999.1]
CE14
  ACSLIH_34095 [XYR68074.1]
  ACSLIH_18180 (McA) [XYR67529.1]
  ACSLIH_18775 (MshB) [XYR62936.1]
AA10
  ACSLIH_09890 [XYR66521.1]
  ACSLIH_04900 [XYR65601.1]
AA10+CBM2
  ACSLIH_27775 [XYR64617.1]
AA10+CBM5
  ACSLIH_22690 [XYR63674.1]
CBM2
  ACSLIH_23420 [XYR63813.1]
  ACSLIH_31325 [XYR68773.1]
CBM2+GH18
  ACSLIH_22950 [XYR63726.1]
  ACSLIH_19890 [XYR63143.1]
  ACSLIH_09755 [XYR66496.1]
CBM2+GH48
  ACSLIH_24475 [XYR64007.1]
CBM2+GH5
  ACSLIH_24480 [XYR64008.1]
  ACSLIH_32510 [XYR67780.1]
CBM2+GH6
  ACSLIH_24485 [XYR64009.1]
CBM3+GHnc
  ACSLIH_30275 [XYR68579.1]
CBM11+GH3
  ACSLIH_20715 [XYR63299.1]
CBM12
  ACSLIH_16980 [XYR62607.1]
  ACSLIH_14430 [XYR67327.1]
CBM13
  ACSLIH_21295 [XYR63406.1]
  ACSLIH_29860 [XYR68503.1]
  ACSLIH_32250 [XYR68868.1]
  ACSLIH_29960 [XYR68522.1]
CBM13+GH18
  ACSLIH_31025 [XYR68718.1]
CBM16+GH18
  ACSLIH_18345 [XYR62857.1]
  ACSLIH_21390 [XYR63425.1]
CBM25+CBM25+GH13
  ACSLIH_28225 [XYR64702.1]
CBM32+CBM32+CBM32+GH16
  ACSLIH_28970 [XYR68900.1]
CBM32+CBM32+CBM32+GH87
  ACSLIH_33890 [XYR68035.1]
CBM32+CBM32+GH55
  ACSLIH_00515 [XYR64793.1]
CBM32+GH158+CBM32
  ACSLIH_30500 [XYR68623.1]
CBM32+GH64
  ACSLIH_31020 [XYR68717.1]
CBM35
  ACSLIH_12550 [XYR67001.1]
CBM35+CBM35+GH31
  ACSLIH_30135 [XYR68555.1]
CBM48+GH13
  ACSLIH_01045 (GlgX) [XYR64889.1]
  ACSLIH_20285 (GlgX) [XYR67553.1]
  ACSLIH_20190 (GlgB) [XYR63199.1]
  ACSLIH_23240 (GlgX) [XYR63779.1]
  ACSLIH_01075 (GlgB) [XYR64894.1]
  ACSLIH_23220 (TreZ) [XYR63775.1]
CBM50
  ACSLIH_21250 [XYR63397.1]
CBMnc
  ACSLIH_26800 [XYR64430.1]
  ACSLIH_21290 [XYR63405.1]
CBMnc+GH92
  ACSLIH_22865 [XYR63709.1]
CBMnc+PLnc
  ACSLIH_28500 (fragment) [XYR68259.1]

This is Streptomyces sp. BBFR115.